FMN biosynthesis in Ladona fulva

Class: Cofactor biosynthesis. Proteins placed by automatic annotation (unreviewed entries).

Other members. Genes: J437_LFUL005319 (A0A8K0NU54)
